Organism: Linum usitatissimum
Source: PlantRegMap
Method: promoter motif matches that lie in conserved elements or pass the FunTFBS conservation filter

Targets with a functional binding site (FunTFBS) (68):
Lus10000402.g, Lus10001273.g, Lus10003620.g, Lus10005677.g, Lus10007130.g, Lus10007237.g, Lus10007291.g, Lus10007999.g, Lus10008014.g, Lus10008921.g, Lus10009013.g, Lus10009225.g, Lus10010730.g, Lus10010852.g, Lus10013472.g, Lus10013473.g, Lus10014217.g, Lus10015840.g, Lus10016091.g, Lus10016513.g, Lus10017047.g, Lus10018887.g, Lus10019480.g, Lus10019616.g, Lus10019663.g,
Lus10019664.g, Lus10019799.g, Lus10020090.g, Lus10020357.g, Lus10021880.g, Lus10023481.g, Lus10024079.g, Lus10025316.g, Lus10025731.g, Lus10025821.g, Lus10028162.g, Lus10028734.g, Lus10029780.g, Lus10030881.g, Lus10031436.g, Lus10031507.g, Lus10032199.g, Lus10032632.g, Lus10033916.g, Lus10034782.g, Lus10034940.g, Lus10035168.g, Lus10035428.g, Lus10036410.g, Lus10036411.g,
Lus10038102.g, Lus10038106.g, Lus10038669.g, Lus10038731.g, Lus10039253.g, Lus10039270.g, Lus10039515.g, Lus10040013.g, Lus10040183.g, Lus10040349.g, Lus10040431.g, Lus10040562.g, Lus10040872.g, Lus10041571.g, Lus10042061.g, Lus10042650.g, Lus10043058.g, Lus10043059.g

Regulon: Lus10017882.g targets
